KBase model GCF_000941075.1: Pyruvate metabolism
Organism: Mesomycoplasma dispar
4 reactions and 2 genes.
The model file names no subsystems; reactions are grouped by the subsystem or pathway that their identifiers have in BiGG, VMH, KEGG or MetaCyc, so a group may be only a fragment of its pathway.

- 2 Cytochrome c3+ + L-Lactate <-> Pyruvate + 2 H+ + 2 Cytochrome c2+ in the cytosol. (S)-Lactate:ferricytochrome-c 2-oxidoreductase (EC 1.1.2.3), encoded by MDIS_RS00945 and MDIS_RS02225. KEGG R00196.
- H2O + 1.5 O2 + Phosphate + Pyruvate + H+ -> CO2 + 2 H2O2 + Acetylphosphate in the cytosol. Pyruvate Oxidase (2), no gene assigned.
- FAD + H+ + L-Malate -> Oxaloacetate + FADH2 in the cytosol. (S)-Malate:(acceptor) oxidoreductase (EC 1.1.5.4), no gene assigned. KEGG R01257.
- H2O + CO2 + Phosphoenolpyruvate -> Phosphate + Oxaloacetate + H+ in the cytosol. phosphate:oxaloacetate carboxy-lyase (adding phosphate;phosphoenolpyruvate-forming) (EC 4.1.1.31), no gene assigned. KEGG R00345.

Genes: MDIS_RS00945, MDIS_RS02225